Organism: Pseudodonghicola xiamenensis. Proteins placed by automatic annotation (unreviewed entries).

Sub-pathway: protein N(6)-(lipoyl)lysine from octanoyl-[acyl-carrier-protein]
Step 1 of 2: lipoyl(octanoyl) transferase (EC 2.3.1.181). Genes: lipB (GCM10010961_30010, A0A8J3MFP0)
  octanoyl-[ACP] + L-lysyl-[protein] = N(6)-octanoyl-L-lysyl-[protein] + holo-[ACP] + H(+) [RHEA:17665]
Step 2 of 2: lipoyl synthase (EC 2.8.1.8). Genes: lipA (GCM10010961_04370, A0A8J3H2W2)
  [[Fe-S] cluster scaffold protein carrying a second [4Fe-4S](2+) cluster] + N(6)-octanoyl-L-lysyl-[protein] + 2 oxidized [2Fe-2S]-[ferredoxin] + 2 S-adenosyl-L-methionine + 4 H(+) = [[Fe-S] cluster scaffold protein] + N(6)-[(R)-dihydrolipoyl]-L-lysyl-[protein] + 4 Fe(3+) + 2 hydrogen sulfide + 2 5'-deoxyadenosine + 2 L-methionine + 2 reduced [2Fe-2S]-[ferredoxin] [RHEA:16585]

Pathway: protein lipoylation via endogenous pathway (protein modification) in Pseudodonghicola xiamenensis.
